Organism: Hyphomonas hirschiana VP5. Proteins placed by automatic annotation (unreviewed entries).

Member: 4-hydroxybenzoate polyprenyltransferase (EC 2.5.1.39). Genes: ubiA (HHI_02877, A0A059FYU8)
  all-trans-octaprenyl diphosphate + 4-hydroxybenzoate = 4-hydroxy-3-(all-trans-octaprenyl)benzoate + diphosphate [RHEA:27782]
Member: 2-methoxy-6-polyprenyl-1,4-benzoquinol methylase (EC 2.1.1.201); demethylmenaquinone methyltransferase (EC 2.1.1.163). Genes: ubiE (HHI_12514, A0A059FN55)
  a 2-methoxy-6-(all-trans-polyprenyl)benzene-1,4-diol + S-adenosyl-L-methionine = a 5-methoxy-2-methyl-3-(all-trans-polyprenyl)benzene-1,4-diol + S-adenosyl-L-homocysteine + H(+) [RHEA:28286]
  a 2-demethylmenaquinol + S-adenosyl-L-methionine = a menaquinol + S-adenosyl-L-homocysteine + H(+) [RHEA:42640]
Member: 3-demethylubiquinol 3-O-methyltransferase (EC 2.1.1.64); 2-polyprenyl-6-hydroxyphenol methylase (EC 2.1.1.222). Genes: ubiG (HHI_02145, A0A059G0C5)
  a 3-demethylubiquinol + S-adenosyl-L-methionine = a ubiquinol + S-adenosyl-L-homocysteine + H(+) [RHEA:44380]
  a 3-(all-trans-polyprenyl)benzene-1,2-diol + S-adenosyl-L-methionine = a 2-methoxy-6-(all-trans-polyprenyl)phenol + S-adenosyl-L-homocysteine + H(+) [RHEA:31411]
Other members. Genes: HHI_08343 (A0A059FVS6)

Pathway: ubiquinone biosynthesis (cofactor biosynthesis) in Hyphomonas hirschiana VP5.
